One subsystem of Path2Models BMID000000141818, a genome-scale metabolic model of Acinetobacter sp. (strain JCM 1667 / KCTC 23045 / DR1): 3 reactions and 5 genes.
The model assigns no subsystems; reactions are grouped by the KEGG pathway of their KEGG reaction, so a group may be only a fragment of its pathway. Arrows are two-way because the pipeline did not curate directions.

1. Aldehyde:NAD+ oxidoreductase, EC 1.2.1.3
   H2O + perillyl aldehyde + NAD(+) <-> 2 H(+) + NADH(2-) + perillate  (intracellular)
   Genes: exaC

2. trans-2-Methyl-5-isopropylhexa-2,5-dienoyl-CoA hydro-lyase, EC 4.2.1.17
   3-Hydroxy-2,6-dimethyl-5-methylene-heptanoyl-CoA <-> trans-2-Methyl-5-isopropylhexa-2,5-dienoyl-CoA + H2O  (intracellular)
   Genes: AOLE_RS03060 or AOLE_RS12915 or fadB or AOLE_RS18865

3. cis-2-Methyl-5-isopropylhexa-2,5-dienoyl-CoA hydro-lyase, EC 4.2.1.17
   3-Hydroxy-2,6-dimethyl-5-methylene-heptanoyl-CoA <-> cis-2-Methyl-5-isopropylhexa-2,5-dienoyl-CoA + H2O  (intracellular)
   Genes: AOLE_RS03060 or AOLE_RS12915 or fadB or AOLE_RS18865

Subsystem: Limonene and pinene degradation